Chorismate biosynthesis in Methyloligella halotolerans

Class: Metabolic intermediate biosynthesis. Proteins placed by automatic annotation (unreviewed entries).

Sub-pathway: chorismate from D-erythrose 4-phosphate and phosphoenolpyruvate
Step 2 of 7: 3-dehydroquinate synthase (EC 4.2.3.4). Genes: aroB (A7A08_03091, A0A1E2RUZ1)
  7-phospho-2-dehydro-3-deoxy-D-arabino-heptonate = 3-dehydroquinate + phosphate [RHEA:21968]
Step 3 of 7: 3-dehydroquinate dehydratase (EC 4.2.1.10). Genes: aroQ (A7A08_00672, A0A1E2S3D0)
  3-dehydroquinate = 3-dehydroshikimate + H2O [RHEA:21096]
Step 4 of 7: shikimate dehydrogenase (NADP(+)) (EC 1.1.1.25). Genes: A7A08_01204 (A0A1E2S0P1)
  shikimate + NADP(+) = 3-dehydroshikimate + NADPH + H(+) [RHEA:17737]
Step 5 of 7: shikimate kinase (EC 2.7.1.71). Genes: aroK (A7A08_03092, A0A1E2RV05)
  shikimate + ATP = 3-phosphoshikimate + ADP + H(+) [RHEA:13121]
Step 6 of 7: 3-phosphoshikimate 1-carboxyvinyltransferase (EC 2.5.1.19). Genes: aroA (A7A08_00955, A0A1E2S000)
  3-phosphoshikimate + phosphoenolpyruvate = 5-O-(1-carboxyvinyl)-3-phosphoshikimate + phosphate [RHEA:21256]
Step 7 of 7: chorismate synthase (EC 4.2.3.5). Genes: aroC (A7A08_02067, A0A1E2RYT6)
  5-O-(1-carboxyvinyl)-3-phosphoshikimate = chorismate + phosphate [RHEA:21020]
